Photosynthesis > photophosphorylation > ATP synthase complex > membrane CF0 subcomplex
Vaccinium macrocarpon, MapMan bin assignment (PLAZA 5.0)

Identifier: 1.1.9.1
Parent bin: Photosynthesis > photophosphorylation > ATP synthase complex
Child terms with annotated genes: Photosynthesis > photophosphorylation > ATP synthase complex > membrane CF0 subcomplex > subunit a (1)

Photosynthesis > photophosphorylation > ATP synthase complex > membrane CF0 subcomplex > subunit a (1):
- vmacro22403
